(R,R)-butane-2,3-diol biosynthesis in Klebsiella michiganensis KCTC 1686

Class: Polyol metabolism. Proteins placed by automatic annotation (unreviewed entries).

Sub-pathway: (R,R)-butane-2,3-diol from pyruvate
Step 2 of 3: acetolactate decarboxylase (EC 4.1.1.5). Genes: KOX_22365 (A0A0H3HFD6)
  (2S)-2-acetolactate + H(+) = (R)-acetoin + CO2 [RHEA:21580]
